Organism: Acinetobacter courvalinii. Proteins placed by automatic annotation (unreviewed entries).

Sub-pathway: FAD from FMN
Step 1 of 1: FAD synthase (EC 2.7.7.2); riboflavin kinase (EC 2.7.1.26). Genes: F888_00460 (N9Q5A0)
  FMN + ATP + H(+) = FAD + diphosphate [RHEA:17237]
  riboflavin + ATP = FMN + ADP + H(+) [RHEA:14357]

Pathway: FAD biosynthesis (cofactor biosynthesis) in Acinetobacter courvalinii.
